Lipid metabolism > lipid droplet-associated activities > associated factor (LDIP)
Triticum dicoccoides, MapMan bin assignment (PLAZA 5.0)

Identifier: 5.9.6
Parent bin: Lipid metabolism > lipid droplet-associated activities

Genes assigned to this bin (2):
- TRIDC3AG068250
- TRIDC3BG077290
